Pyridoxine 5'-phosphate biosynthesis in Actinocorallia herbida

Class: Cofactor biosynthesis. Proteins placed by automatic annotation (unreviewed entries).

Sub-pathway: pyridoxine 5'-phosphate from D-erythrose 4-phosphate
Step 3 of 5: phosphoserine transaminase (EC 2.6.1.52). Genes: serC (EDD29_9036, A0A3N1DCP2)
  4-(phosphooxy)-L-threonine + 2-oxoglutarate = (R)-3-hydroxy-2-oxo-4-phosphooxybutanoate + L-glutamate [RHEA:16573]
  O-phospho-L-serine + 2-oxoglutarate = 3-phosphooxypyruvate + L-glutamate [RHEA:14329]
